A KEGG organism pathway
Organism: Streptococcus acidominimus (Prokaryotes > Bacteria > Bacilli > Streptococcus)
Genes are placed on KEGG's reference pathway by orthology. The organism may not use every step.

## Reactions
* 1-Hydroxymethylnaphthalene => 1-Naphthaldehyde. 1-Hydroxymethylnaphthalene + NAD+ <=> 1-Naphthaldehyde + NADH + H+ (R06917, EC 1.1.1.1). Catalysed by acetaldehyde dehydrogenase / alcohol dehydrogenase: adhE (SAME_00078).
* (2-Naphthyl)methanol => 2-Naphthaldehyde. (2-Naphthyl)methanol + NAD+ <=> 2-Naphthaldehyde + NADH + H+ (R06927, EC 1.1.1.1). Catalysed by acetaldehyde dehydrogenase / alcohol dehydrogenase: adhE.

The pathway described above: Naphthalene degradation - Streptococcus acidominimus
KEGG pathway saco00626
Class: Metabolism > Xenobiotics biodegradation and metabolism
